# Amino acid metabolism > degradation > gamma-aminobutyrate (GABA) > gamma-hydroxybutyrate formation

Organism: Lolium perenne
Source: MapMan bin assignment (PLAZA 5.0)

Amino acid metabolism > degradation > gamma-aminobutyrate (GABA) > gamma-hydroxybutyrate formation > bifunctional gamma-hydroxybutyrate dehydrogenase and glyoxylate reductase (2):
- V3.Lp_chr6_0G9720
- V3.Lp_chr3_0G12632

Identifier: 4.2.2.3
Parent bin: Amino acid metabolism > degradation > gamma-aminobutyrate (GABA)
Child terms with annotated genes: Amino acid metabolism > degradation > gamma-aminobutyrate (GABA) > gamma-hydroxybutyrate formation > bifunctional gamma-hydroxybutyrate dehydrogenase and glyoxylate reductase (2)
